7-cyano-7-deazaguanine biosynthesis in Agrobacterium oryzihabitans

Class: Purine metabolism. Proteins placed by automatic annotation (unreviewed entries).

Member: 6-carboxytetrahydropterin synthase (EC 4.1.2.50). Genes: queD (G3A56_18445, A0A7L5BMC7)
  7,8-dihydroneopterin 3'-triphosphate + H2O = 6-carboxy-5,6,7,8-tetrahydropterin + triphosphate + acetaldehyde + 2 H(+) [RHEA:27966]
Member: 7-carboxy-7-deazaguanine synthase (EC 4.3.99.3). Genes: queE (G3A56_18440, A0A7L5BLZ0)
  6-carboxy-5,6,7,8-tetrahydropterin + H(+) = 7-carboxy-7-carbaguanine + NH4(+) [RHEA:27974]
Member: 7-cyano-7-deazaguanine synthase (EC 6.3.4.20). Genes: queC (G3A56_18450, A0A7L5BMK2)
  7-carboxy-7-carbaguanine + NH4(+) + 2 ATP = 7-cyano-7-carbaguanine + 2 AMP + 2 diphosphate + 2 H(+) [RHEA:27982]
